Dafachronic acid biosynthesis in Eumeta japonica

Class: Steroid hormone biosynthesis. Proteins placed by automatic annotation (unreviewed entries).

Member: cholesterol 7-desaturase (EC 1.14.19.21). Genes: daf-36 (EVAR_70386_1, A0A4C2A4R9)
  cholesterol + NADH + O2 + H(+) = 7-dehydrocholesterol + NAD(+) + 2 H2O [RHEA:51644]
  cholesterol + NADPH + O2 + H(+) = 7-dehydrocholesterol + NADP(+) + 2 H2O [RHEA:45024]
